Prostaglandin biosynthesis in Cyanoderma ruficeps

Class: Lipid metabolism. Proteins placed by automatic annotation (unreviewed entries).

Member: prostaglandin-E synthase (EC 5.3.99.3). Genes: ENSCRFG00000014779.1 (A0A8C3RDE4)
  prostaglandin H2 = prostaglandin E2 [RHEA:12893]
  prostaglandin H2 = (12S)-hydroxy-(5Z,8E,10E)-heptadecatrienoate + malonaldehyde [RHEA:48644]
Member. Genes: ENSCRFG00000006383.1 (A0A8C3X9P2)
  (9Z,12Z)-octadecadienoate + AH2 + O2 = (9R)-hydroxy-(10E,12Z)-octadecadienoate + A + H2O [RHEA:75447]
  (9Z,12Z)-octadecadienoate + AH2 + O2 = (13S)-hydroxy-(9Z,11E)-octadecadienoate + A + H2O [RHEA:75451]
  (9Z,12Z)-octadecadienoate + AH2 + O2 = (13R)-hydroxy-(9Z,11E)-octadecadienoate + A + H2O [RHEA:75455]
  (9Z,12Z)-octadecadienoate + AH2 + O2 = (9S)-hydroxy-(10E,12Z)-octadecadienoate + A + H2O [RHEA:75459]
Member. Genes: ENSCRFG00000003133.1 (A0A8C3P2P7)
  (9Z,12Z)-octadecadienoate + AH2 + O2 = (13S)-hydroxy-(9Z,11E)-octadecadienoate + A + H2O [RHEA:75451]
  (9Z,12Z)-octadecadienoate + AH2 + O2 = (13R)-hydroxy-(9Z,11E)-octadecadienoate + A + H2O [RHEA:75455]
  (9Z,12Z)-octadecadienoate + AH2 + O2 = (9S)-hydroxy-(10E,12Z)-octadecadienoate + A + H2O [RHEA:75459]
  (9Z,12Z)-octadecadienoate + AH2 + O2 = (9R)-hydroxy-(10E,12Z)-octadecadienoate + A + H2O [RHEA:75447]
